Organism: Microbispora catharanthi. Proteins placed by automatic annotation (unreviewed entries).

Member. Genes: hypF (FH610_037325, A0A5N6BCN9)
  C-terminal L-cysteinyl-[HypE protein] + carbamoyl phosphate + ATP + H2O = C-terminal S-carboxamide-L-cysteinyl-[HypE protein] + AMP + phosphate + diphosphate + H(+) [RHEA:55636]

Pathway: [NiFe] hydrogenase maturation (protein modification) in Microbispora catharanthi.
